Tetrahydrofolate interconversion in Bifidobacterium boum

Class: One-carbon metabolism. Proteins placed by automatic annotation (unreviewed entries).

Member: methylenetetrahydrofolate reductase (NADH) (EC 1.5.1.54); methylenetetrahydrofolate reductase [NAD(P)H] (EC 1.5.1.20). Genes: BBOU_0011 (A0A086ZRJ8)
  (6S)-5-methyl-5,6,7,8-tetrahydrofolate + NAD(+) = (6R)-5,10-methylene-5,6,7,8-tetrahydrofolate + NADH + H(+) [RHEA:19821]
Member: methylenetetrahydrofolate dehydrogenase (NADP(+)) (EC 1.5.1.5); methenyltetrahydrofolate cyclohydrolase (EC 3.5.4.9). Genes: folD (BBOU_0379, A0A086ZNZ9)
  (6R)-5,10-methylene-5,6,7,8-tetrahydrofolate + NADP(+) = (6R)-5,10-methenyltetrahydrofolate + NADPH [RHEA:22812]
  (6R)-5,10-methenyltetrahydrofolate + H2O = (6R)-10-formyltetrahydrofolate + H(+) [RHEA:23700]
Other members. Genes: BBOU_0922 (A0A086ZLH4)
